Organism: Gluconacetobacter diazotrophicus PA1 5. Proteins placed by automatic annotation (unreviewed entries).

Sub-pathway: sulfite from sulfate
Step 1 of 3: sulfate adenylyltransferase (EC 2.7.7.4); adenylyl-sulfate kinase (EC 2.7.1.25). Genes: cysC (GDI3237, A9H0W3)
  sulfate + ATP + H(+) = adenosine 5'-phosphosulfate + diphosphate [RHEA:18133]
  adenosine 5'-phosphosulfate + ATP = 3'-phosphoadenylyl sulfate + ADP + H(+) [RHEA:24152]

Pathway: hydrogen sulfide biosynthesis (sulfur metabolism) in Gluconacetobacter diazotrophicus PA1 5.
